Organism: Beta vulgaris subsp. vulgaris
Source: MapMan bin assignment (MapMan store resource 534)

Genes assigned to this bin (2):
- bv8_190870_kqnx
- bv8_191400_nexe

MapMan bin: Protein biosynthesis > translation initiation > mRNA loading > eIF-iso4F unwinding complex > component eIF-iso4G
Identifier: 17.3.2.4.2
Parent bin: Protein biosynthesis > translation initiation > mRNA loading > eIF-iso4F unwinding complex
